Organism: Vibrio parahaemolyticus RIMD 2210633 RIMD 2210633 sub RIMD 2210633, genome GCF_000196095.1 (Gammaproteobacteria); 7 of 9 orthologous groups of one pathway present.

- NadB, Aspartate oxidase (COG0029; EC 1.4.3.16): VP_RS12555 (WP_005490333.1, 540 aa)
  L-aspartate + O2 = iminosuccinate + H2O2
- NadA, Quinolinate synthase (COG0379; EC 2.5.1.72): VP_RS05175 (WP_005483627.1, 353 aa)
  iminosuccinate + dihydroxyacetone phosphate = quinolinate + phosphate + 2 H2O + H(+)
- NadC, Nicotinate-nucleotide pyrophosphorylase (COG0157; EC 2.4.2.19): VP_RS12230 (WP_005479699.1, 295 aa)
  nicotinate beta-D-ribonucleotide + CO2 + diphosphate = quinolinate + 5-phospho-alpha-D-ribose 1-diphosphate + 2 H(+)
- PncB, Nicotinate phosphoribosyltransferase (COG1488; EC 6.3.4.21): VP_RS16760 (WP_005479835.1, 436 aa)
  5-phospho-alpha-D-ribose 1-diphosphate + nicotinate + ATP + H2O = nicotinate beta-D-ribonucleotide + ADP + phosphate + diphosphate
- NadD, Nicotinate mononucleotide adenylyltransferase (COG1057; EC 2.7.7.18): VP_RS17210 (WP_005480803.1, 177 aa)
  nicotinate beta-D-ribonucleotide + ATP + H(+) = deamido-NAD(+) + diphosphate
- NadE, NAD+ synthase (COG0171; EC 6.3.1.5): VP_RS17205 (WP_005480808.1, 276 aa)
  deamido-NAD(+) + NH4(+) + ATP = AMP + diphosphate + NAD(+) + H(+)
- PncC, Nicotinamide mononucleotide deamidase (COG1546; EC 3.5.1.42): VP_RS12420 (WP_005478554.1, 160 aa)
  beta-nicotinamide D-ribonucleotide + H2O = nicotinate beta-D-ribonucleotide + NH4(+)
Not found in this genome: NadR (COG1056), NadR3 (COG3172)

Pathway or system: NAD biosynthesis.
